inosine-5'-phosphate biosynthesis I in Chordaria linearis
Subsystem of phaeogem Chordaria linearis, a genome-scale metabolic model of Chordaria linearis. It holds 4 reactions and 7 genes.

1. IMP 1,2-hydrolase (decyclizing) (IMPCYCLOHYDROLASE-RXN)
   IMP + H2O <-> 5-formamido-1-(5-phospho-D-ribosyl)-imidazole-4-carboxamide  (cytosol)
   Genes: C_linearis_contig109_1139_1

2. 10-Formyltetrahydrofolate:5'-phosphoribosyl-5-amino-4- (AICARTRANSFORM-RXN)
   an N10-formyltetrahydrofolate + 5-amino-1-(5-phospho-D-ribosyl)imidazole-4-carboxamide <-> a tetrahydrofolate + 5-formamido-1-(5-phospho-D-ribosyl)-imidazole-4-carboxamide  (cytosol)
   Genes: C_linearis_contig109_1139_1

3. 1-(5-Phosphoribosyl)-5-amino-4-carboxyimidazole:L-aspartate ligase (SAICARSYN-RXN)
   ATP + 5-amino-1-(5-phospho-D-ribosyl)imidazole-4-carboxylate + L-aspartate -> H+ + ADP + phosphate + 5'-phosphoribosyl-4-(N-succinocarboxamide)-5-aminoimidazole  (cytosol)
   Genes: (C_linearis_contig38_9461_1) or (C_linearis_contig23_5806_1)

4. 1-(5'-Phosphoribosyl)-5-amino-4-(N-succinocarboxamide)-imidazole (AICARSYN-RXN)
   5'-phosphoribosyl-4-(N-succinocarboxamide)-5-aminoimidazole -> fumarate + 5-amino-1-(5-phospho-D-ribosyl)imidazole-4-carboxamide  (cytosol)
   Genes: (C_linearis_contig57_12675_1) or (C_linearis_contig3_7519_1) or (C_linearis_contig3_7521_1) or (C_linearis_contig3_7520_1)